One subsystem of AGORA2 Salinibacterium amurskyense DSM 16400, a genome-scale metabolic model of Salinibacterium amurskyense DSM 16400, version 2.01: 39 reactions and 30 genes.

reaction | equation | compartment | EC | gene rule | PMID
(R)-2,3-Dihydroxy-3-methylpentanoate:NADP+ oxidoreductase | (R)-2,3-Dihydroxy-3-methylpentanoate + NADP+ <=> (R)-3-Hydroxy-3-methyl-2-oxopentanoate + H+ + NADPH | cytosol | 1.1.1.86 | CLV85_RS05170 | -
(S)-2-Aceto-2-hydroxybutanoate isomerase | (S)-2-Aceto-2-hydroxybutanoate <=> (R)-3-Hydroxy-3-methyl-2-oxopentanoate | cytosol | 1.1.1.86, 5.4.99.3 | CLV85_RS05170 | -
(S)-2-methylbutanoyl-CoA:enzyme N6-(dihydrolipoyl)lysine S-(2-methylbutanoyl)transferase | 2-methylbutanoyl-CoA(4-) + dihydrolipoamide <=> S-(2-Methylbutanoyl)-dihydrolipoamide + CoA | cytosol | 2.3.1.168 | CLV85_RS07240 or CLV85_RS06135 | -
3-methylbutanoyl-CoA:enzyme N6-(dihydrolipoyl)lysine | dihydrolipoamide + Isovaleryl-CoA <=> S-(2-Methylbutanoyl)-dihydrolipoamide + CoA | cytosol | 2.3.1.168 | CLV85_RS06135 or CLV85_RS07240 | -
LPAMMBT2 | 2-Methyl-1-hydroxybutyl-TPP + lipoamide <=> S-(2-Methylbutanoyl)-dihydrolipoamide + Thiamine diphosphate | cytosol | 1.2.4.4 | (CLV85_RS06130 or CLV85_RS02350) and (CLV85_RS02350 or CLV85_RS06125) | -
Branched-chain alpha-keto acid dehydrogenase, E1 component, beta subunit (EC 1.2.4.4) | 3-methyl-2-oxobutanoate + H+ + Thiamine diphosphate => 2-Methyl-1-hydroxypropyl-TPP + CO2 | cytosol | 1.2.4.4 | (CLV85_RS06130 or CLV85_RS02350) and (CLV85_RS06125 or CLV85_RS02350) | -
LPAMMPT | 2-Methyl-1-hydroxypropyl-TPP + lipoamide <=> S-(2-Methylpropanoyl)-dihydrolipoamide + Thiamine diphosphate | cytosol | 1.2.4.4 | (CLV85_RS02350 or CLV85_RS06125) and (CLV85_RS06130 or CLV85_RS02350) | -
2-methylpropanoyl-coa[c]:enzyme N6-(dihydrolipoyl)lysine | dihydrolipoamide + isobutyryl-CoA(4-) <=> S-(2-Methylpropanoyl)-dihydrolipoamide + CoA | cytosol | 2.3.1.168 | CLV85_RS06135 or CLV85_RS07240 | -
3 methyl 2 oxopentanoate decarboxylase | 3-methyl-2-oxopentanoate + H+ + Thiamine diphosphate => 2-Methyl-1-hydroxybutyl-TPP + CO2 | cytosol | 1.2.4.4 | (CLV85_RS06130 or CLV85_RS02350) and (CLV85_RS06125 or CLV85_RS02350) | -
4-methyl-2-oxopentanoate decarboxylase | 4-methyl-2-oxopentanoate + H+ + Thiamine diphosphate => 3-Methyl-1-hydroxybutyl-TPP + CO2 | cytosol | 1.2.4.4 | (CLV85_RS02350 or CLV85_RS06130) and (CLV85_RS06125 or CLV85_RS02350) | -
LPAMMBT | 3-Methyl-1-hydroxybutyl-TPP + lipoamide <=> S-(3-Methylbutanoyl)-dihydrolipoamide + Thiamine diphosphate | cytosol | 1.2.4.4 | (CLV85_RS06125 or CLV85_RS02350) and (CLV85_RS06130 or CLV85_RS02350) | -
(S)-2-Aceto-2-hydroxybutanoate pyruvate-lyase (carboxylating) | 2-Oxobutanoate + Hydroxy ethyl Thiamin diphosphate <=> (S)-2-Aceto-2-hydroxybutanoate + Thiamine diphosphate | cytosol | 2.2.1.6 | CLV85_RS05165 and CLV85_RS05160 | -
pyruvatethiamin diphosphate acetaldehydetransferase | H+ + Pyruvate + Thiamine diphosphate => CO2 + Hydroxy ethyl Thiamin diphosphate | cytosol | 2.2.1.6 | (CLV85_RS05165 and CLV85_RS05160) or CLV85_RS07125 or (CLV85_RS01325 and CLV85_RS01330) | -
2-Acetolactate pyruvate-lyase (carboxylating) | (S)-2-Acetolactate + Thiamine diphosphate <=> Hydroxy ethyl Thiamin diphosphate + Pyruvate | cytosol | 2.2.1.6 | CLV85_RS05160 and CLV85_RS05165 | -
Lipoamide synthase | S-Acetyldihydrolipoamide + Thiamine diphosphate => Hydroxy ethyl Thiamin diphosphate + lipoamide | cytosol | 1.2.4.1 | CLV85_RS07125 or (CLV85_RS01325 and CLV85_RS01330) | -
(S)-2-methylbutanoyl-CoA:oxygen 2,3-oxidoreductase | 2 2-methylbutanoyl-CoA(4-) + O2 => 2 2-methylcrotonoyl-CoA(4-) + 2 H2O | cytosol | 1.3.8.1 | CLV85_RS06190 or CLV85_RS00450 | -
3-Methylbutanoyl-CoA:(acceptor) 2,3-oxidoreductase | FAD + Isovaleryl-CoA <=> 3-methylbut-2-enoyl-CoA(4-) + FADH2 | cytosol | 1.3.8.4 | CLV85_RS06190 | -
Methylcrotonyl-CoA carboxylase | 3-methylbut-2-enoyl-CoA(4-) + ATP + Bicarbonate <=> trans-3-methylglutaconyl-CoA(5-) + ADP + H+ + phosphate | cytosol | 6.4.1.4 | CLV85_RS06185 or (CLV85_RS06180 and unknown gene) | -
acyl-CoA dehydrogenase (Isobutiryl-CoA) | 2 isobutyryl-CoA(4-) + O2 => 2 2-Methylprop-2-enoyl-CoA + 2 H2O | cytosol | 1.3.8.1 | CLV85_RS06190 or CLV85_RS00450 | -
dihydroxy-acid dehydratase (2,3-dihydroxy-3-methylbutanoate) | (R)-2,3-Dihydroxy-3-methylbutanoate => 3-methyl-2-oxobutanoate + H2O | cytosol | 4.2.1.9 | CLV85_RS05155 | -
3-methyl-2-oxobutanoate synthase | 3-Carboxy-3-hydroxy-4-methylpentanoate + CoA + H+ <=> 3-methyl-2-oxobutanoate + Acetyl-CoA + H2O | cytosol | 2.3.3.13, 4.1.3.12 | CLV85_RS06800 | -
Valine dehydrogenase (NAD+) | H2O + NAD+ + L-valine <=> 3-methyl-2-oxobutanoate + H+ + NADH + Ammonium | cytosol | 1.4.1.23 | CLV85_RS05400 | -
Valine Transaminase | 2-Oxoglutarate + L-valine <=> 3-methyl-2-oxobutanoate + L-glutamate | cytosol | 2.6.1.42, 2.6.1.6 | CLV85_RS05215 | -
Isoleucine Transaminase | 2-Oxoglutarate + L-isoleucine <=> 3-methyl-2-oxopentanoate + L-glutamate | cytosol | 2.6.1.42 | CLV85_RS05215 | -
Leucine Transaminase | 2-Oxoglutarate + L-leucine <=> 4-methyl-2-oxopentanoate + L-glutamate | cytosol | 2.6.1.42, 2.6.1.6, 2.6.1.67 | CLV85_RS05215 | -
Dihydroxy-acid dehydratase (2,3-dihydroxy-3-methylpentanoate) | (R)-2,3-Dihydroxy-3-methylpentanoate => 3-methyl-2-oxopentanoate + H2O | cytosol | 4.2.1.9 | CLV85_RS05155 | -
3 hydroxyisobutyrate dehydrogenase | 3-hydroxy-2-methylpropanoate + NAD+ => 2-methyl-3-oxopropanoate + H+ + NADH | cytosol | 1.1.1.31 | CLV85_RS04320 or CLV85_RS07335 | -
methylmalonate-semialdehyde dehydrogenase | 2-methyl-3-oxopropanoate + CoA + NAD+ => CO2 + NADH + Propanoyl-CoA | cytosol | 1.2.1.27 | CLV85_RS11225 | -
3-isopropylmalate dehydrogenase (EC 1.1.1.85) | 3-Carboxy-2-hydroxy-4-methylpentanoate + NAD+ <=> 3-Carboxy-4-methyl-2-oxopentanoate + H+ + NADH | cytosol | 1.1.1.85 | CLV85_RS05210 | -
3-isopropylmalate dehydratase | 3-Carboxy-2-hydroxy-4-methylpentanoate <=> 2-Isopropylmaleate + H2O | cytosol | 4.2.1.33 | CLV85_RS05415 or CLV85_RS05410 or (CLV85_RS05410 and CLV85_RS05415) | -
2-isopropylmalate hydratase | 2-Isopropylmaleate + H2O <=> 3-Carboxy-3-hydroxy-4-methylpentanoate | cytosol | 4.2.1.33 | CLV85_RS05415 or CLV85_RS05410 or (CLV85_RS05415 and CLV85_RS05410) | -
ketol-acid reductoisomerase (2,3-dihydroxy-3-methylbutanoate) | (R)-2,3-Dihydroxy-3-methylbutanoate + NADP+ <=> (S)-2-Acetolactate + H+ + NADPH | cytosol | 1.1.1.86 | CLV85_RS05170 | -
(S)-2-Acetolactate isomerase | (S)-2-Acetolactate <=> 2-Oxo-3-hydroxyisovalerate | cytosol | 5.4.99.3, 1.1.1.86 | CLV85_RS05170 | -
ketol-acid reductoisomerase (2,3-dihydroxy-3-methylbutanoate) | (R)-2,3-Dihydroxy-3-methylbutanoate + NADP+ <=> 2-Oxo-3-hydroxyisovalerate + H+ + NADPH | cytosol | 1.1.1.86 | CLV85_RS05170 | -
L-leucine:NAD+ oxidoreductase(deaminating) irreversible | H2O + L-leucine + NAD+ => 4-methyl-2-oxopentanoate + H+ + NADH + Ammonium | cytosol | - | CLV85_RS05400 | -
ile-L[c]:nad[c]+ oxidoreductase(deaminating) irreversible | H2O + L-isoleucine + NAD+ => 3-methyl-2-oxopentanoate + H+ + NADH + Ammonium | cytosol | - | CLV85_RS05400 | -
2-Methylacetyl-CoA thiolase | 2-methylacetoacetyl-CoA(4-) + CoA => Acetyl-CoA + Propanoyl-CoA | cytosol | 2.3.1.16 | CLV85_RS07340 or CLV85_RS10640 or CLV85_RS12640 | -
methylmalonate-semialdehyde dehydrogenase (malonic semialdehyde) | CoA + 3-oxopropanoate + NAD+ => Acetyl-CoA + CO2 + NADH | cytosol | 1.2.1.27 | CLV85_RS11225 | -
3-oxoacid CoA-transferase (Succinyl-CoA: acetoacetate) | Acetoacetate + Succinyl-CoA => Acetoacetyl-CoA + Succinate | cytosol | 2.8.3.5 | CLV85_RS12695 or CLV85_RS12690 | -

Subsystem: Valine, leucine, and isoleucine metabolism